MapMan bin: Protein homeostasis > ubiquitin-proteasome system > 26S proteasome > 19S regulatory particle > assembly > chaperone (NAS2)
Species: Manihot esculenta
Database: MapMan bin assignment (MapMan store resource 540)
Identifier: 19.2.5.2.3.1
Parent bin: Protein homeostasis > ubiquitin-proteasome system > 26S proteasome > 19S regulatory particle > assembly

Genes assigned to this bin (1):
- manes.06g034000
